Glycolysis in Pseudarthrobacter psychrotolerans

Class: Carbohydrate degradation. Proteins placed by automatic annotation (unreviewed entries).

Sub-pathway: D-glyceraldehyde 3-phosphate and glycerone phosphate from D-glucose
Step 3 of 4: 6-phosphofructokinase (EC 2.7.1.11). Genes: pfkA (GU243_09745, A0A6P1NK54)
  beta-D-fructose 6-phosphate + ATP = beta-D-fructose 1,6-bisphosphate + ADP + H(+) [RHEA:16109]
Step 4 of 4: fructose-bisphosphate aldolase (EC 4.1.2.13). Genes: fbaA (GU243_15420, A0A6P1NJQ6), fbaA (GU243_18975, A0A6P1NM20)
  beta-D-fructose 1,6-bisphosphate = D-glyceraldehyde 3-phosphate + dihydroxyacetone phosphate [RHEA:14729]

Sub-pathway: D-glyceraldehyde 3-phosphate from glycerone phosphate
Step 1 of 1: triose-phosphate isomerase (EC 5.3.1.1). Genes: GU243_05095 (A0A6P1NI51), tpiA (GU243_04280, A0A6P1NIB6), GU243_03915 (A0A6P1NJQ4)
  D-glyceraldehyde 3-phosphate = dihydroxyacetone phosphate [RHEA:18585]

Sub-pathway: pyruvate from D-glyceraldehyde 3-phosphate
Step 2 of 5: phosphoglycerate kinase (EC 2.7.2.3). Genes: pgk (GU243_04275, A0A6P1NJW2)
  (2R)-3-phosphoglycerate + ATP = (2R)-3-phospho-glyceroyl phosphate + ADP [RHEA:14801]
Step 3 of 5: phosphoglycerate mutase (2,3-diphosphoglycerate-dependent) (EC 5.4.2.11); phosphoglycerate mutase (2,3-diphosphoglycerate-independent) (EC 5.4.2.12). Genes: gpmA (GU243_20050, A0A6P1NMH5)
  (2R)-2-phosphoglycerate = (2R)-3-phosphoglycerate [RHEA:15901]
Step 4 of 5: phosphopyruvate hydratase (EC 4.2.1.11). Genes: eno (GU243_22380, A0A6P1NU85)
  (2R)-2-phosphoglycerate = phosphoenolpyruvate + H2O [RHEA:10164]
Step 5 of 5: pyruvate kinase (EC 2.7.1.40). Genes: pyk (GU243_02945, A0A6P1NE85)
  pyruvate + ATP = phosphoenolpyruvate + ADP + H(+) [RHEA:18157]

Not placed at a step:
Other members. Genes: pgi (GU243_04310, A0A6P1NKS6)
